A KEGG organism pathway
Organism: Kwoniella pini (Eukaryotes > Fungi > Basidiomycetes > Tremellomycetes)
Derived from the reference map by orthology, which does not show that the pathway is active here.

[Reaction sequence 1]
1) UDP-glucose <=> UDP-alpha-D-galactose (R00291, EC 5.1.3.2). Catalysed by UDP-glucose 4-epimerase: I206_106337 (30175508).
2) UDP-alpha-D-galactose <=> UDP-alpha-D-galactofuranose (R00505, EC 5.4.99.9). Catalysed by UDP-galactopyranose mutase: I206_105160 (30172299).

[Further reactions]
- D-Galactose <=> alpha-D-Galactose (R10619, EC 5.1.3.3). Catalysed by aldose 1-epimerase: I206_101022 (30168673), I206_103000 (30170364), I206_106816 (30174007).
- D-Galactonate => 2-Dehydro-3-deoxy-D-galactonate. D-Galactonate <=> 2-Dehydro-3-deoxy-D-galactonate + H2O (R03033, EC 4.2.1.6). Catalysed by galactonate dehydratase: I206_106069 (30173261).
- D-Tagatose 6-phosphate <=> D-Tagatose 1,6-bisphosphate. D-Tagatose 6-phosphate + ATP <=> D-Tagatose 1,6-bisphosphate + ADP (R03236, EC 2.7.1.11). Catalysed by 6-phosphofructokinase 1: I206_101910 (30175368).
- D-Tagatose 6-phosphate <=> D-Tagatose 1,6-bisphosphate. CTP + D-Tagatose 6-phosphate <=> CDP + D-Tagatose 1,6-bisphosphate (R03237, EC 2.7.1.11). Catalysed by 6-phosphofructokinase 1: I206_101910.
- D-Tagatose 6-phosphate <=> D-Tagatose 1,6-bisphosphate. UTP + D-Tagatose 6-phosphate <=> UDP + D-Tagatose 1,6-bisphosphate (R03238, EC 2.7.1.11). Catalysed by 6-phosphofructokinase 1: I206_101910.
- D-Tagatose 6-phosphate <=> D-Tagatose 1,6-bisphosphate. ITP + D-Tagatose 6-phosphate <=> IDP + D-Tagatose 1,6-bisphosphate (R03239, EC 2.7.1.11). Catalysed by 6-phosphofructokinase 1: I206_101910.
- alpha-D-Glucose <=> alpha-D-Glucose 6-phosphate. ATP + alpha-D-Glucose <=> ADP + alpha-D-Glucose 6-phosphate (R01786, EC 2.7.1.1). Catalysed by hexokinase: I206_103359 (30170004), I206_102846 (30171567).
- UDP-alpha-D-galactose => alpha-D-Galactosyl-(1->3)-1D-myo-inositol. UDP-alpha-D-galactose + myo-Inositol <=> UDP + alpha-D-Galactosyl-(1->3)-1D-myo-inositol (R01192, EC 2.4.1.123). Catalysed by inositol 3-alpha-galactosyltransferase: I206_103530 (30169835).
- Sucrose => D-Glucose + D-Fructose. Sucrose + H2O <=> D-Fructose + D-Glucose (R00801, EC 3.2.1.20, 3.2.1.26). Catalysed by alpha-glucosidase: I206_100639 (30169055), I206_102815 (30171538), I206_102820 (30171543); beta-fructofuranosidase: I206_100668 (30169026).
- Raffinose => Melibiose. Raffinose + H2O <=> Melibiose + D-Fructose (R02410, EC 3.2.1.26). Catalysed by beta-fructofuranosidase: I206_100668.
- Stachyose => D-Gal alpha 1->6D-Gal alpha 1->6D-Glucose. Stachyose + H2O <=> D-Gal alpha 1->6D-Gal alpha 1->6D-Glucose + D-Fructose (R03635, EC 3.2.1.26). Catalysed by beta-fructofuranosidase: I206_100668.
- D-Glucose 1-phosphate <=> UDP-glucose. UTP + D-Glucose 1-phosphate <=> Diphosphate + UDP-glucose (R00289, EC 2.7.7.9). Catalysed by UTP--glucose-1-phosphate uridylyltransferase: I206_100278 (30169416).

The pathway described above: Galactose metabolism - Kwoniella pini
KEGG pathway kpin00052
Class: Metabolism > Carbohydrate metabolism

[Modules complete in this genome]
- UDP-Galf biosynthesis, UDP-Glc => UDP-Galf (M01004)
